L-serine biosynthesis in Allosphingosinicella flava

Class: Amino-acid biosynthesis. Proteins placed by automatic annotation (unreviewed entries).

Sub-pathway: L-serine from 3-phospho-D-glycerate
Step 1 of 3: phosphoglycerate dehydrogenase (EC 1.1.1.95). Genes: IC614_10820 (A0A7T2LM85)
  (2R)-3-phosphoglycerate + NAD(+) = 3-phosphooxypyruvate + NADH + H(+) [RHEA:12641]
Step 2 of 3: phosphoserine transaminase (EC 2.6.1.52). Genes: IC614_10830 (A0A7T2LLU9)
  O-phospho-L-serine + 2-oxoglutarate = 3-phosphooxypyruvate + L-glutamate [RHEA:14329]
Step 3 of 3: phosphoserine phosphatase (EC 3.1.3.3). Genes: serB (IC614_02705, A0A7T2GKM4)
  O-phospho-L-serine + H2O = L-serine + phosphate [RHEA:21208]
  O-phospho-D-serine + H2O = D-serine + phosphate [RHEA:24873]
